One subsystem of EMBL GEMs Chlorobaculum parvum NCIB 8327, a genome-scale metabolic model of Chlorobaculum parvum NCIB 8327: 4 reactions.
The model file names no subsystems; reactions are grouped by the subsystem or pathway that their identifiers have in BiGG, VMH, KEGG or MetaCyc, so a group may be only a fragment of its pathway.

- ATP + 9 Coenzyme A + 7 Flavin adenine dinucleotide oxidized + 8 H2O + 8 Nicotinamide adenine dinucleotide + Octadecenoate (n-C18:1) => 9 Acetyl-CoA + AMP + 7 Flavin adenine dinucleotide reduced + 8 H+ + 8 Nicotinamide adenine dinucleotide - reduced + Diphosphate in the cytosol. FAO10, no gene assigned.
- ATP + 8 Coenzyme A + 6 Flavin adenine dinucleotide oxidized + 7 H2O + Hexadecenoate (n-C16:1) + 7 Nicotinamide adenine dinucleotide => 8 Acetyl-CoA + AMP + 6 Flavin adenine dinucleotide reduced + 7 H+ + 7 Nicotinamide adenine dinucleotide - reduced + Diphosphate in the cytosol. FAO11, no gene assigned.
- ATP + 9 Coenzyme A + 8 Flavin adenine dinucleotide oxidized + 8 H2O + 8 Nicotinamide adenine dinucleotide + Octadecanoate (n-C18:0) => 9 Acetyl-CoA + AMP + 8 Flavin adenine dinucleotide reduced + 8 H+ + 8 Nicotinamide adenine dinucleotide - reduced + Diphosphate in the cytosol. Fatty acid oxidation (octadecanoate), no gene assigned.
- H2O + Phosphatidyl 1D myo inositol => 1,2-Diacyl-sn-glycerol (dihexadecanoyl, n-C16:0) + H+ + 1D-myo-Inositol 1-phosphate in the cytosol. PLCD, no gene assigned.

Subsystem: Fatty Acid Metabolism